A KEGG organism pathway
Organism: Pelagerythrobacter marinus (Prokaryotes > Bacteria > Alphaproteobacteria > Pelagerythrobacter)
Derived from the reference map by orthology, which does not show that the pathway is active here.
Only part of this genome's gene assignments is listed here.

Reaction sequence 1
1) 5-Phospho-alpha-D-ribose 1-diphosphate + L-Glutamine => 5-Phosphoribosylamine. 5-Phosphoribosylamine + Diphosphate + L-Glutamate <=> L-Glutamine + 5-Phospho-alpha-D-ribose 1-diphosphate + H2O (R01072, EC 2.4.2.14). Catalysed by amidophosphoribosyltransferase: purF (NCF86_07075).
2) 5-Phosphoribosylamine => 5'-Phosphoribosylglycinamide. ATP + 5-Phosphoribosylamine + Glycine <=> ADP + Orthophosphate + 5'-Phosphoribosylglycinamide (R04144, EC 6.3.4.13). Catalysed by phosphoribosylamine---glycine ligase: purD (NCF86_13075).
3) 5'-Phosphoribosylglycinamide => 5'-Phosphoribosyl-N-formylglycinamide. 10-Formyltetrahydrofolate + 5'-Phosphoribosylglycinamide <=> Tetrahydrofolate + 5'-Phosphoribosyl-N-formylglycinamide (R04325, EC 2.1.2.2). Catalysed by phosphoribosylglycinamide formyltransferase 1: purN (NCF86_02360). Alternatively: Formate + ATP + 5'-Phosphoribosylglycinamide <=> ADP + Orthophosphate + 5'-Phosphoribosyl-N-formylglycinamide (R06974, EC 6.3.1.21). Catalysed by phosphoribosylglycinamide formyltransferase 2: purT (NCF86_10815).
4) 5'-Phosphoribosyl-N-formylglycinamide => 2-(Formamido)-N1-(5'-phosphoribosyl)acetamidine. ATP + 5'-Phosphoribosyl-N-formylglycinamide + L-Glutamine + H2O <=> ADP + Orthophosphate + 2-(Formamido)-N1-(5'-phosphoribosyl)acetamidine + L-Glutamate (R04463, EC 6.3.5.3). Catalysed by phosphoribosylformylglycinamidine synthase subunit PurS: purS (NCF86_08615); phosphoribosylformylglycinamidine synthase subunit PurQ / glutaminase: purQ (NCF86_08620); phosphoribosylformylglycinamidine synthase subunit PurL: purL (NCF86_04985).
5) 2-(Formamido)-N1-(5'-phosphoribosyl)acetamidine => Aminoimidazole ribotide. ATP + 2-(Formamido)-N1-(5'-phosphoribosyl)acetamidine <=> ADP + Orthophosphate + Aminoimidazole ribotide (R04208, EC 6.3.3.1). Catalysed by phosphoribosylformylglycinamidine cyclo-ligase: purM (NCF86_02365).
6) Aminoimidazole ribotide => 5-Carboxyamino-1-(5-phospho-D-ribosyl)imidazole. ATP + Aminoimidazole ribotide + HCO3- <=> ADP + Orthophosphate + 5-Carboxyamino-1-(5-phospho-D-ribosyl)imidazole (R07404, EC 6.3.4.18). Catalysed by 5-(carboxyamino)imidazole ribonucleotide synthase: NCF86_12400.
7) 5-Carboxyamino-1-(5-phospho-D-ribosyl)imidazole <=> 1-(5-Phospho-D-ribosyl)-5-amino-4-imidazolecarboxylate (R07405, EC 5.4.99.18). Catalysed by 5-(carboxyamino)imidazole ribonucleotide mutase: purE (NCF86_12395).
8) 1-(5-Phospho-D-ribosyl)-5-amino-4-imidazolecarboxylate <=> 1-(5'-Phosphoribosyl)-5-amino-4-(N-succinocarboxamide)-imidazole. ATP + 1-(5-Phospho-D-ribosyl)-5-amino-4-imidazolecarboxylate + L-Aspartate <=> ADP + Orthophosphate + 1-(5'-Phosphoribosyl)-5-amino-4-(N-succinocarboxamide)-imidazole (R04591, EC 6.3.2.6). Catalysed by phosphoribosylaminoimidazole-succinocarboxamide synthase: NCF86_08605.
9) 1-(5'-Phosphoribosyl)-5-amino-4-(N-succinocarboxamide)-imidazole <=> 1-(5'-Phosphoribosyl)-5-amino-4-imidazolecarboxamide. 1-(5'-Phosphoribosyl)-5-amino-4-(N-succinocarboxamide)-imidazole <=> Fumarate + 1-(5'-Phosphoribosyl)-5-amino-4-imidazolecarboxamide (R04559, EC 4.3.2.2). Catalysed by adenylosuccinate lyase: purB (NCF86_06940).
10) 1-(5'-Phosphoribosyl)-5-amino-4-imidazolecarboxamide => 1-(5'-Phosphoribosyl)-5-formamido-4-imidazolecarboxamide. 10-Formyltetrahydrofolate + 1-(5'-Phosphoribosyl)-5-amino-4-imidazolecarboxamide <=> Tetrahydrofolate + 1-(5'-Phosphoribosyl)-5-formamido-4-imidazolecarboxamide (R04560, EC 2.1.2.3). Catalysed by phosphoribosylaminoimidazolecarboxamide formyltransferase / IMP cyclohydrolase: purH (NCF86_13230).
11) 1-(5'-Phosphoribosyl)-5-formamido-4-imidazolecarboxamide <=> IMP. IMP + H2O <=> 1-(5'-Phosphoribosyl)-5-formamido-4-imidazolecarboxamide (R01127, EC 3.5.4.10). Catalysed by phosphoribosylaminoimidazolecarboxamide formyltransferase / IMP cyclohydrolase: purH.

Reaction sequence 2
1) IMP => Xanthosine 5'-phosphate. IMP + NAD+ + H2O <=> Xanthosine 5'-phosphate + NADH + H+ (R01130, EC 1.1.1.205). Catalysed by IMP dehydrogenase: guaB (NCF86_07155).
2) Xanthosine 5'-phosphate => GMP. ATP + Xanthosine 5'-phosphate + Ammonia <=> AMP + Diphosphate + GMP (R01230, EC 6.3.5.2). Catalysed by GMP synthase (glutamine-hydrolysing): NCF86_08795, guaA (NCF86_13990). Alternatively: ATP + Xanthosine 5'-phosphate + L-Glutamine + H2O <=> AMP + Diphosphate + GMP + L-Glutamate (R01231, EC 6.3.5.2). Catalysed by GMP synthase (glutamine-hydrolysing): NCF86_08795, guaA.
3) GMP <=> GDP. ATP + GMP <=> ADP + GDP (R00332, EC 2.7.4.8). Catalysed by guanylate kinase: gmk (NCF86_01090).
4) GDP <=> GTP. ATP + GDP <=> ADP + GTP (R00330, EC 2.7.4.6). Catalysed by nucleoside-diphosphate kinase: ndk (NCF86_09760).

Reaction sequence 3
1) IMP => N6-(1,2-Dicarboxyethyl)-AMP. GTP + IMP + L-Aspartate <=> GDP + Orthophosphate + N6-(1,2-Dicarboxyethyl)-AMP (R01135, EC 6.3.4.4). Catalysed by adenylosuccinate synthase: NCF86_07790.
2) N6-(1,2-Dicarboxyethyl)-AMP => AMP. N6-(1,2-Dicarboxyethyl)-AMP <=> Fumarate + AMP (R01083, EC 4.3.2.2). Catalysed by adenylosuccinate lyase: purB.
3) AMP <=> ADP. ATP + AMP <=> 2 ADP (R00127, EC 2.7.4.3). Catalysed by adenylate kinase: NCF86_07385.
4) ADP <=> ATP. ATP + NDP <=> ADP + Nucleoside triphosphate (R00331, EC 2.7.4.6). Catalysed by nucleoside-diphosphate kinase: ndk.

Reaction sequence 4
1) ADP => dADP. dADP + Thioredoxin disulfide + H2O <=> Thioredoxin + ADP (R02017, EC 1.17.4.1). Catalysed by ribonucleoside-diphosphate reductase alpha chain: NCF86_14060; ribonucleoside-diphosphate reductase beta chain: NCF86_14075.
2) dADP <=> dATP. ATP + dADP <=> ADP + dATP (R01137, EC 2.7.4.6). Catalysed by nucleoside-diphosphate kinase: ndk.
3) New starting compound: GDP => dGDP. dGDP + Thioredoxin disulfide + H2O <=> GDP + Thioredoxin (R02019, EC 1.17.4.1). Catalysed by ribonucleoside-diphosphate reductase alpha chain: NCF86_14060; ribonucleoside-diphosphate reductase beta chain: NCF86_14075.
4) dGDP <=> dGTP. ATP + dGDP <=> ADP + dGTP (R01857, EC 2.7.4.6). Catalysed by nucleoside-diphosphate kinase: ndk.
5) New starting compound: CDP => dCDP. dCDP + Thioredoxin disulfide + H2O <=> Thioredoxin + CDP (R02024, EC 1.17.4.1). Catalysed by ribonucleoside-diphosphate reductase alpha chain: NCF86_14060; ribonucleoside-diphosphate reductase beta chain: NCF86_14075.
6) dCDP => dCTP. ATP + dCDP <=> ADP + dCTP (R02326, EC 2.7.4.6). Catalysed by nucleoside-diphosphate kinase: ndk.
7) New starting compound: UDP => dUDP. dUDP + Thioredoxin disulfide + H2O <=> Thioredoxin + UDP (R02018, EC 1.17.4.1). Catalysed by ribonucleoside-diphosphate reductase alpha chain: NCF86_14060; ribonucleoside-diphosphate reductase beta chain: NCF86_14075.
8) dUDP => dUTP. ATP + dUDP <=> ADP + dUTP (R02331, EC 2.7.4.6). Catalysed by nucleoside-diphosphate kinase: ndk.

Reaction sequence 5 (genes listed for only part of it)
1) AMP => IMP. Reaction R00181.
2) IMP => Inosine. IMP + H2O <=> Inosine + Orthophosphate (R01126, EC 3.1.3.5). Catalysed by 5'-nucleotidase: NCF86_13955; 5'/3'-nucleotidase: surE (NCF86_01475).
3) From the substrate of step 1: AMP => Adenosine. AMP + H2O <=> Adenosine + Orthophosphate (R00183, EC 3.1.3.5). Catalysed by 5'-nucleotidase: NCF86_13955; 5'/3'-nucleotidase: surE.
4) Adenosine => Inosine. Adenosine + H2O <=> Inosine + Ammonia (R01560, EC 3.5.4.4). Catalysed by purine-nucleoside/S-methyl-5'-thioadenosine phosphorylase / adenosine deaminase: pgeF (NCF86_12340).
5) Inosine <=> Hypoxanthine. Inosine + Orthophosphate <=> Hypoxanthine + alpha-D-Ribose 1-phosphate (R01863, EC 2.4.2.1). Catalysed by purine-nucleoside/S-methyl-5'-thioadenosine phosphorylase / adenosine deaminase: pgeF.
6) Hypoxanthine => Xanthine. Reaction R01768 or R01769.
7) Xanthine => Urate. Reaction R02103 or R02107.

Reaction sequence 6 (genes listed for only part of it)
1) GMP => Guanosine. GMP + H2O <=> Guanosine + Orthophosphate (R01227, EC 3.1.3.5). Catalysed by 5'-nucleotidase: NCF86_13955; 5'/3'-nucleotidase: surE.
2) Guanosine <=> Guanine. Guanosine + Orthophosphate <=> Guanine + alpha-D-Ribose 1-phosphate (R02147, EC 2.4.2.1). Catalysed by purine-nucleoside/S-methyl-5'-thioadenosine phosphorylase / adenosine deaminase: pgeF.
3) Guanine => Xanthine. Reaction R01676.
4) Xanthine => Urate. Reaction R02103 or R02107.

Further reactions
  D-Ribose 5-phosphate => 5-Phospho-alpha-D-ribose 1-diphosphate. ATP + D-Ribose 5-phosphate <=> AMP + 5-Phospho-alpha-D-ribose 1-diphosphate (R01049, EC 2.7.6.1). Catalysed by ribose-phosphate pyrophosphokinase: NCF86_12210.
  1-(5'-Phosphoribosyl)-5-amino-4-imidazolecarboxamide <=> 5-Amino-4-imidazolecarboxyamide. 1-(5'-Phosphoribosyl)-5-amino-4-imidazolecarboxamide + Diphosphate <=> 5-Amino-4-imidazolecarboxyamide + 5-Phospho-alpha-D-ribose 1-diphosphate (R04378, EC 2.4.2.7). Catalysed by adenine phosphoribosyltransferase: NCF86_12320.
  AMP => Adenine. AMP + H2O <=> Adenine + D-Ribose 5-phosphate (R00182, EC 3.2.2.4). Catalysed by AMP nucleosidase: NCF86_06720.
  dAMP <=> dADP. ATP + dAMP <=> ADP + dADP (R01547, EC 2.7.4.3). Catalysed by adenylate kinase: NCF86_07385.
  dAMP <=> Deoxyadenosine. dAMP + H2O <=> Deoxyadenosine + Orthophosphate (R02088, EC 3.1.3.5). Catalysed by 5'-nucleotidase: NCF86_13955; 5'/3'-nucleotidase: surE.
  AMP <=> Adenine. AMP + Diphosphate <=> Adenine + 5-Phospho-alpha-D-ribose 1-diphosphate (R00190, EC 2.4.2.7). Catalysed by adenine phosphoribosyltransferase: NCF86_12320.
  Adenosine <=> Adenine. Adenosine + Orthophosphate <=> Adenine + alpha-D-Ribose 1-phosphate (R01561, EC 2.4.2.1). Catalysed by purine-nucleoside/S-methyl-5'-thioadenosine phosphorylase / adenosine deaminase: pgeF.
  Xanthosine 5'-phosphate => Xanthosine. Xanthosine 5'-phosphate + H2O <=> Xanthosine + Orthophosphate (R02719, EC 3.1.3.5). Catalysed by 5'-nucleotidase: NCF86_13955; 5'/3'-nucleotidase: surE.
  Urea => HCO3- + Ammonia. Urea + 2 H2O <=> HCO3- + 2 Ammonia (R13420, EC 3.5.1.5). Catalysed by urease subunit alpha: ureC (NCF86_16085); urease subunit beta: NCF86_16090; urease subunit gamma: NCF86_16095.
  ATP => AMP. ATP + H2O <=> AMP + Diphosphate (R00087, EC 3.6.1.9). Catalysed by nucleoside triphosphate diphosphatase: mazG (NCF86_05700).
  3',5'-Cyclic AMP => AMP. 3',5'-Cyclic AMP + H2O <=> AMP (R00191, EC 3.1.4.53). Catalysed by 3',5'-cyclic-AMP phosphodiesterase: cpdA (NCF86_16200).
  dGTP => dGMP. dGTP + H2O <=> dGMP + Diphosphate (R01855, EC 3.6.1.-). Catalysed by XTP/dITP diphosphohydrolase: rdgB (NCF86_05455), NCF86_16440.
  dGMP <=> Deoxyguanosine. dGMP + H2O <=> Deoxyguanosine + Orthophosphate (R01968, EC 3.1.3.5). Catalysed by 5'-nucleotidase: NCF86_13955; 5'/3'-nucleotidase: surE.
  dGMP <=> dGDP. ATP + dGMP <=> ADP + dGDP (R02090, EC 2.7.4.8). Catalysed by guanylate kinase: gmk.
  N6-Succino-2-amino-2'-deoxyadenylate => dZMP. N6-Succino-2-amino-2'-deoxyadenylate <=> dZMP + Fumarate (R12851, EC 4.3.2.2). Catalysed by adenylosuccinate lyase: purB.
  dZMP => dZDP. dZMP + ATP <=> dZDP + ADP (R12852, EC 2.7.4.8). Catalysed by guanylate kinase: gmk.
  dZDP => dZTP. dZDP + ATP <=> dZTP + ADP (R12853, EC 2.7.4.6). Catalysed by nucleoside-diphosphate kinase: ndk.
  dGTP => Deoxyguanosine. dGTP + H2O <=> Deoxyguanosine + Triphosphate (R01856, EC 3.1.5.1). Catalysed by dGTPase: NCF86_07890.
  GTP => GMP. GTP + H2O <=> GMP + Diphosphate (R00426, EC 3.6.1.9). Catalysed by nucleoside triphosphate diphosphatase: mazG.
  GTP => Guanosine 3'-diphosphate 5'-triphosphate. ATP + GTP <=> AMP + Guanosine 3'-diphosphate 5'-triphosphate (R00429, EC 2.7.6.5). Catalysed by GTP diphosphokinase / guanosine-3',5'-bis(diphosphate) 3'-diphosphatase: NCF86_09445.
  Guanosine 3'-diphosphate 5'-triphosphate <=> Guanosine 3',5'-bis(diphosphate). Guanosine 3'-diphosphate 5'-triphosphate + H2O <=> Guanosine 3',5'-bis(diphosphate) + Orthophosphate (R03409, EC 3.6.1.11, 3.6.1.40). Catalysed by exopolyphosphatase / guanosine-5'-triphosphate,3'-diphosphate pyrophosphatase: NCF86_00095, NCF86_02950.
  Guanosine 3',5'-bis(diphosphate) <=> GDP. Guanosine 3',5'-bis(diphosphate) + H2O <=> GDP + Diphosphate (R00336, EC 3.1.7.2). Catalysed by GTP diphosphokinase / guanosine-3',5'-bis(diphosphate) 3'-diphosphatase: NCF86_09445.
  IDP <=> ITP. ATP + IDP <=> ADP + ITP (R00722, EC 2.7.4.6). Catalysed by nucleoside-diphosphate kinase: ndk.
  ITP => IMP. ITP + H2O <=> IMP + Diphosphate (R00720, EC 3.6.1.66). Catalysed by XTP/dITP diphosphohydrolase: rdgB, NCF86_16440; nucleoside triphosphate diphosphatase: mazG.
  ADP-ribose => D-Ribose 5-phosphate. ADP-ribose + H2O <=> AMP + D-Ribose 5-phosphate (R01054, EC 3.6.1.13, 3.6.1.-). Catalysed by ADP-ribose diphosphatase: NCF86_09855, nudF (NCF86_16190).
  XTP => Xanthosine 5'-phosphate. XTP + H2O <=> Xanthosine 5'-phosphate + Diphosphate (R02720, EC 3.6.1.66). Catalysed by XTP/dITP diphosphohydrolase: rdgB, NCF86_16440.
  dIDP <=> dITP. ATP + dIDP <=> ADP + dITP (R03530, EC 2.7.4.6). Catalysed by nucleoside-diphosphate kinase: ndk.
  dITP => 2'-Deoxyinosine 5'-phosphate. dITP + H2O <=> 2'-Deoxyinosine 5'-phosphate + Diphosphate (R03531, EC 3.6.1.66). Catalysed by XTP/dITP diphosphohydrolase: rdgB, NCF86_16440.
  3'-AMP => Adenosine. 3'-AMP + H2O <=> Adenosine + Orthophosphate (R01562, EC 3.1.3.6). Catalysed by 5'/3'-nucleotidase: surE.
  Guanosine 3'-phosphate => Guanosine. Guanosine 3'-phosphate + H2O <=> Guanosine + Orthophosphate (R02148, EC 3.1.3.6). Catalysed by 5'/3'-nucleotidase: surE.
  Sulfate => Adenylyl sulfate. ATP + Sulfate <=> Diphosphate + Adenylyl sulfate (R00529, EC 2.7.7.4). Catalysed by bifunctional enzyme CysN/CysC: cysN (NCF86_12300); sulfate adenylyltransferase subunit 2: cysD (NCF86_12295).
  Adenylyl sulfate => 3'-Phosphoadenylyl sulfate. ATP + Adenylyl sulfate <=> ADP + 3'-Phosphoadenylyl sulfate (R00509, EC 2.7.1.25). Catalysed by bifunctional enzyme CysN/CysC: cysN.

Name of this pathway: Purine metabolism - Pelagerythrobacter marinus
KEGG pathway pmas00230
Class: Metabolism > Nucleotide metabolism

Modules complete in this genome
  De novo purine biosynthesis, PRPP + glutamine => IMP (M00048)
  Adenine ribonucleotide biosynthesis, IMP => ADP,ATP (M00049)
  Guanine ribonucleotide biosynthesis, IMP => GDP,GTP (M00050)
  Deoxyribonucleotide biosynthesis, ADP/GDP/CDP/UDP => dATP/dGTP/dCTP/dUTP (M00053)
  PRPP biosynthesis, ribose-5P => PRPP (M00005)
